Organism: Thermohalobacter berrensis. Proteins placed by automatic annotation (unreviewed entries).

Member: D-alanine--D-alanine ligase (EC 6.3.2.4). Genes: ddl (BET03_06125, A0A419SV74)
  2 D-alanine + ATP = D-alanyl-D-alanine + ADP + phosphate + H(+) [RHEA:11224]
Member: UDP-N-acetylmuramate dehydrogenase (EC 1.3.1.98). Genes: murB (BET03_05255, A0A419SY08)
  UDP-N-acetyl-alpha-D-muramate + NADP(+) = UDP-N-acetyl-3-O-(1-carboxyvinyl)-alpha-D-glucosamine + NADPH + H(+) [RHEA:12248]
Member: glutamate racemase (EC 5.1.1.3). Genes: murI (BET03_08840, A0A419T7Q7)
  L-glutamate = D-glutamate [RHEA:12813]
Member: UDP-N-acetylmuramoyl-L-alanine--D-glutamate ligase (EC 6.3.2.9). Genes: murD (BET03_00245, A0A419TA21)
  UDP-N-acetyl-alpha-D-muramoyl-L-alanine + D-glutamate + ATP = UDP-N-acetyl-alpha-D-muramoyl-L-alanyl-D-glutamate + ADP + phosphate + H(+) [RHEA:16429]
Member: UDP-N-acetylglucosamine 1-carboxyvinyltransferase (EC 2.5.1.7). Genes: murA (BET03_12540, A0A419T289), murA (BET03_11570, A0A419T3Q4), murA (BET03_00260, A0A419T9Z7)
  phosphoenolpyruvate + UDP-N-acetyl-alpha-D-glucosamine = UDP-N-acetyl-3-O-(1-carboxyvinyl)-alpha-D-glucosamine + phosphate [RHEA:18681]
Member: UDP-N-acetylmuramate--L-alanine ligase (EC 6.3.2.8). Genes: murC (BET03_08220, A0A419T8W0)
  UDP-N-acetyl-alpha-D-muramate + L-alanine + ATP = UDP-N-acetyl-alpha-D-muramoyl-L-alanine + ADP + phosphate + H(+) [RHEA:23372]
Member: peptidoglycan glycosyltransferase (EC 2.4.99.28). Genes: rodA (BET03_05825, A0A419SV29), BET03_02415 (A0A419TB34)
  [GlcNAc-(1->4)-Mur2Ac(oyl-L-Ala-gamma-D-Glu-L-Lys-D-Ala-D-Ala)](n)-di-trans,octa-cis-undecaprenyl diphosphate + beta-D-GlcNAc-(1->4)-Mur2Ac(oyl-L-Ala-gamma-D-Glu-L-Lys-D-Ala-D-Ala)-di-trans,octa-cis-undecaprenyl diphosphate = [GlcNAc-(1->4)-Mur2Ac(oyl-L-Ala-gamma-D-Glu-L-Lys-D-Ala-D-Ala)](n+1)-di-trans,octa-cis-undecaprenyl diphosphate + di-trans,octa-cis-undecaprenyl diphosphate + H(+) [RHEA:23708]
Member: phospho-N-acetylmuramoyl-pentapeptide-transferase (EC 2.7.8.13). Genes: mraY (BET03_00240, A0A419TA04)
  UDP-N-acetyl-alpha-D-muramoyl-L-alanyl-gamma-D-glutamyl-meso-2,6-diaminopimeloyl-D-alanyl-D-alanine + di-trans,octa-cis-undecaprenyl phosphate = di-trans,octa-cis-undecaprenyl diphospho-N-acetyl-alpha-D-muramoyl-L-alanyl-D-glutamyl-meso-2,6-diaminopimeloyl-D-alanyl-D-alanine + UMP [RHEA:28386]
Member: undecaprenyldiphospho-muramoylpentapeptide beta-N-acetylglucosaminyltransferase (EC 2.4.1.227). Genes: murG (BET03_00255, A0A419T9Z0)
  di-trans,octa-cis-undecaprenyl diphospho-N-acetyl-alpha-D-muramoyl-L-alanyl-D-glutamyl-meso-2,6-diaminopimeloyl-D-alanyl-D-alanine + UDP-N-acetyl-alpha-D-glucosamine = di-trans,octa-cis-undecaprenyl diphospho-[N-acetyl-alpha-D-glucosaminyl-(1->4)]-N-acetyl-alpha-D-muramoyl-L-alanyl-D-glutamyl-meso-2,6-diaminopimeloyl-D-alanyl-D-alanine + UDP + H(+) [RHEA:31227]
Other members. Genes: BET03_06910 (A0A419SUA7), BET03_05680 (A0A419SWE1), BET03_12955 (A0A419T1K7), BET03_11255 (A0A419T4L4), BET03_11035 (A0A419T4T7), BET03_09625 (A0A419T6D1), BET03_07705 (A0A419T9M8), murE (BET03_00235, A0A419TA05), BET03_00705 (A0A419TA94), BET03_01585 (A0A419TAN7), BET03_01550 (A0A419TAP3)

Pathway: peptidoglycan biosynthesis (cell wall biogenesis) in Thermohalobacter berrensis.
